# One carbon pool by folate - Paremcibacter congregatus
KEGG pathway ecog00670
Organism: Paremcibacter congregatus (Prokaryotes > Bacteria > Alphaproteobacteria > Paremcibacter)
Derived from the reference map by orthology, which does not show that the pathway is active here.
Class: Metabolism > Metabolism of cofactors and vitamins

C1-unit interconversion, prokaryotes (module M00140, complete in this genome)
1. Tetrahydrofolate <=> 5,10-Methylenetetrahydrofolate. 5,10-Methylenetetrahydrofolate + Glycine + H2O <=> Tetrahydrofolate + L-Serine (R00945, EC 2.1.2.1). Catalysed by glycine hydroxymethyltransferase: FIV45_09000.
2. 5,10-Methylenetetrahydrofolate <=> 5,10-Methenyltetrahydrofolate. 5,10-Methylenetetrahydrofolate + NADP+ <=> 5,10-Methenyltetrahydrofolate + NADPH (R01220, EC 1.5.1.5). Catalysed by methylenetetrahydrofolate dehydrogenase (NADP+) / methenyltetrahydrofolate cyclohydrolase: folD (FIV45_00165).
3. 5,10-Methenyltetrahydrofolate <=> 10-Formyltetrahydrofolate. 5,10-Methenyltetrahydrofolate + H2O <=> 10-Formyltetrahydrofolate + H+ (R01655, EC 3.5.4.9). Catalysed by methylenetetrahydrofolate dehydrogenase (NADP+) / methenyltetrahydrofolate cyclohydrolase: folD.
4. 10-Formyltetrahydrofolate <=> Tetrahydrofolate. Tetrahydrofolate + Formate + ATP <=> ADP + Orthophosphate + 10-Formyltetrahydrofolate (R00943, EC 6.3.4.3). Catalysed by formate--tetrahydrofolate ligase: FIV45_07995.

Methionine degradation (module M00035, partly present)
1. L-Methionine => S-Adenosyl-L-methionine. Orthophosphate + Diphosphate + S-Adenosyl-L-methionine <=> ATP + L-Methionine + H2O (R00177, EC 2.5.1.6). Catalysed by S-adenosylmethionine synthetase: FIV45_18220.
2. S-Adenosyl-L-methionine => S-Adenosyl-L-homocysteine. Reaction R04858. No gene is listed for this step.
3. S-Adenosyl-L-homocysteine => L-Homocysteine. S-Adenosyl-L-homocysteine + H2O <=> Adenosine + L-Homocysteine (R00192, EC 3.13.2.1). Catalysed by adenosylhomocysteinase: FIV45_00965.
4. L-Serine + L-Homocysteine => L-Cystathionine. Reaction R01290. No gene is listed for this step.

Further reactions
* Tetrahydrofolate <=> 5,10-Methylenetetrahydrofolate. [Protein]-S8-aminomethyldihydrolipoyllysine + Tetrahydrofolate <=> Dihydrolipoylprotein + 5,10-Methylenetetrahydrofolate + Ammonia (R04125, EC 2.1.2.10). Catalysed by glycine cleavage system T protein (aminomethyltransferase): gcvT (FIV45_13950).
* 5,10-Methylenetetrahydrofolate <=> Dihydrofolate. dUMP + 5,10-Methylenetetrahydrofolate <=> Dihydrofolate + dTMP (R02101, EC 2.1.1.45). Catalysed by thymidylate synthase: FIV45_01600.
* Dihydrofolate <=> Tetrahydrofolate. Tetrahydrofolate + NAD+ <=> Dihydrofolate + NADH + H+ (R00936, EC 1.5.1.3). Catalysed by dihydrofolate reductase: FIV45_01605.
* Dihydrofolate <=> Tetrahydrofolate. Tetrahydrofolate + NADP+ <=> Dihydrofolate + NADPH + H+ (R00939, EC 1.5.1.3). Catalysed by dihydrofolate reductase: FIV45_01605.
* 5,10-Methylenetetrahydrofolate => 5-Methyltetrahydrofolate. 5-Methyltetrahydrofolate + NAD+ <=> 5,10-Methylenetetrahydrofolate + NADH + H+ (R07168, EC 1.5.1.54). Catalysed by methylenetetrahydrofolate reductase (NADH): metF (FIV45_04205).
* 5,10-Methenyltetrahydrofolate => Folinic acid. Folinic acid <=> 5,10-Methenyltetrahydrofolate + H2O (R02300, EC 2.1.2.10). Catalysed by glycine cleavage system T protein (aminomethyltransferase): gcvT.
* Folinic acid => 5,10-Methenyltetrahydrofolate. ATP + Folinic acid + H+ <=> ADP + Orthophosphate + 5,10-Methenyltetrahydrofolate (R02301, EC 6.3.3.2). Catalysed by 5-formyltetrahydrofolate cyclo-ligase: FIV45_05180.
* 5,10-Methenyltetrahydrofolate => Tetrahydrofolate. 5'-Phosphoribosylglycinamide + 5,10-Methenyltetrahydrofolate + H2O <=> 5'-Phosphoribosyl-N-formylglycinamide + Tetrahydrofolate (R04326, EC 2.1.2.2). Catalysed by phosphoribosylglycinamide formyltransferase 1: FIV45_07185.
* 10-Formyltetrahydrofolate => Tetrahydrofolate. 10-Formyltetrahydrofolate + H2O <=> Formate + Tetrahydrofolate (R00944, EC 3.5.1.10). Catalysed by formyltetrahydrofolate deformylase: purU (FIV45_16650).
* 10-Formyltetrahydrofolate <=> Tetrahydrofolate. 10-Formyltetrahydrofolate + 5'-Phosphoribosylglycinamide <=> Tetrahydrofolate + 5'-Phosphoribosyl-N-formylglycinamide (R04325, EC 2.1.2.2). Catalysed by phosphoribosylglycinamide formyltransferase 1: FIV45_07185.
* 10-Formyltetrahydrofolate <=> Tetrahydrofolate. 10-Formyltetrahydrofolate + 1-(5'-Phosphoribosyl)-5-amino-4-imidazolecarboxamide <=> Tetrahydrofolate + 1-(5'-Phosphoribosyl)-5-formamido-4-imidazolecarboxamide (R04560, EC 2.1.2.3). Catalysed by phosphoribosylaminoimidazolecarboxamide formyltransferase / IMP cyclohydrolase: purH (FIV45_18075).
* Folate => Tetrahydrofolate. Tetrahydrofolate + 2 NAD+ <=> Folate + 2 NADH + 2 H+ (R00937, EC 1.5.1.3). Catalysed by dihydrofolate reductase: FIV45_01605.
* Folate => Tetrahydrofolate. Tetrahydrofolate + 2 NADP+ <=> Folate + 2 NADPH + 2 H+ (R00940, EC 1.5.1.3). Catalysed by dihydrofolate reductase: FIV45_01605.
* Folate <=> Dihydrofolate. Dihydrofolate + NAD+ <=> Folate + NADH + H+ (R02235, EC 1.5.1.3). Catalysed by dihydrofolate reductase: FIV45_01605.
* Folate <=> Dihydrofolate. Dihydrofolate + NADP+ <=> Folate + NADPH + H+ (R02236, EC 1.5.1.3). Catalysed by dihydrofolate reductase: FIV45_01605.

Other genes on the map
* FIV45_13960: aminomethyl-transferring glycine dehydrogenase subunit GcvPA [K00282; EC 1.4.4.2]
* FIV45_13965: glycine dehydrogenase subunit 2 [K00283; EC 1.4.4.2]
* FIV45_00865: dihydrolipoyl dehydrogenase [K00382; EC 1.8.1.4]
* lpdA (FIV45_07360): dihydrolipoyl dehydrogenase [K00382; EC 1.8.1.4]
* lpdA (FIV45_08460): dihydrolipoyl dehydrogenase [K00382; EC 1.8.1.4]
* gcvH (FIV45_13955): glycine cleavage system protein GcvH [K02437]

Modules complete in this genome
* Tetrahydrofolate biosynthesis, GTP => THF (M00126)
* C1-unit interconversion, prokaryotes (M00140)
* Glycine cleavage system (M00621)
